Biosynthesis of DPA-derived SPMs

Organism: Gallus gallus
Source: Reactome R-GGA-9018683; GO: long-chain fatty acid biosynthetic process (GO:0042759)

Inferred computationally, by protein orthology, from the curated human pathway; names of forms and residue numbers follow that pathway's proteins.

Part of: Biosynthesis of specialized proresolving mediators (SPMs)
Sub-pathways:
- Biosynthesis of DPAn-3 SPMs

Evidence (PubMed): 28602942, 25139562, 28408222, 20708099, 19679107, 12391014

Genes (sub-pathways included) (2): ALOX5, PTGS2